Organism: Homo sapiens

Predicted complexes listed under this subunit:
1. [this subunit], LIME1 [hu.MAP3]
2. CACNG3, [this subunit] [hu.MAP3]
3. SLC35A1, [this subunit] [hu.MAP3]
4. [this subunit], LIME1, CALHM2 [hu.MAP3]
5. CERK, TBC1D22A, [this subunit] [hu.MAP2]

Subunit: ACBD3